Putrescine degradation in Glareola pratincola

Class: Amine and polyamine degradation. Proteins placed by automatic annotation (unreviewed entries).

Sub-pathway: N-acetylputrescine from putrescine
Step 1 of 1: diamine N-acetyltransferase (EC 2.3.1.57). Genes: Sat1 (GLAPRA_R12335, A0A7L4MHK5)
  an alkane-alpha,omega-diamine + acetyl-CoA = an N-acetylalkane-alpha,omega-diamine + CoA + H(+) [RHEA:11116]
  spermine + acetyl-CoA = N(1)-acetylspermine + CoA + H(+) [RHEA:33099]
  spermidine + acetyl-CoA = N(1)-acetylspermidine + CoA + H(+) [RHEA:28150]
